MapMan bin: RNA processing > pre-mRNA splicing > spliceosome assembly and disassembly > RNA helicase activities
Species: Pisum sativum
Database: MapMan bin assignment (PLAZA 5.0)
Identifier: 16.2.7.1
Parent bin: RNA processing > pre-mRNA splicing > spliceosome assembly and disassembly
Child terms with annotated genes: RNA processing > pre-mRNA splicing > spliceosome assembly and disassembly > RNA helicase activities > RNA helicase (Sub2) (4); RNA processing > pre-mRNA splicing > spliceosome assembly and disassembly > RNA helicase activities > RNA helicase (Prp5) (1); RNA processing > pre-mRNA splicing > spliceosome assembly and disassembly > RNA helicase activities > RNA helicase (Prp28) (1); RNA processing > pre-mRNA splicing > spliceosome assembly and disassembly > RNA helicase activities > RNA helicase (Brr2) (1); RNA processing > pre-mRNA splicing > spliceosome assembly and disassembly > RNA helicase activities > RNA helicase (Prp16) (1); RNA processing > pre-mRNA splicing > spliceosome assembly and disassembly > RNA helicase activities > RNA helicase (Prp22) (1)

RNA processing > pre-mRNA splicing > spliceosome assembly and disassembly > RNA helicase activities > RNA helicase (Sub2) (4):
- Psat2g062640
- Psat4g098800
- Psat6g029440
- Psat7g256880

RNA processing > pre-mRNA splicing > spliceosome assembly and disassembly > RNA helicase activities > RNA helicase (Prp5) (1):
Psat1g220440

RNA processing > pre-mRNA splicing > spliceosome assembly and disassembly > RNA helicase activities > RNA helicase (Prp28) (1):
Psat0s4085g0040

RNA processing > pre-mRNA splicing > spliceosome assembly and disassembly > RNA helicase activities > RNA helicase (Brr2) (1):
Psat2g149120

RNA processing > pre-mRNA splicing > spliceosome assembly and disassembly > RNA helicase activities > RNA helicase (Prp16) (1):
Psat0s698g0040

RNA processing > pre-mRNA splicing > spliceosome assembly and disassembly > RNA helicase activities > RNA helicase (Prp22) (1):
Psat3g063880
